Lyases: phosphorus-oxygen lyases (EC 4.6) in the metabolic network seed_Seed71421_1 of Haemophilus influenzae (strain ATCC 51907 / DSM 11121 / KW20 / Rd)

- 2-Phospho-4-(cytidine 5'-diphospho)-2-C-methyl-D-erythritol CMP-lyase (cyclizing) (rxn03910): CMP + 2-C-methyl-D-erythritol 2,4-cyclic diphosphate <=> 4-CDP-2-C-methyl-D-erythritol 2-phosphate [cytoplasm]. Genes: peg.641. EC 4.6.1.12
- ATP diphosphate-lyase (cyclizing; 3',5'-cyclic-AMP-forming) (rxn00065): ATP => diphosphate + 3',5'-cyclic AMP [cytoplasm]. Genes: peg.573 or peg.1514. EC 4.6.1.1
